MapMan bin: Protein modification > lipidation > N-terminal myristoylation
Species: Zoysia japonica ssp. nagirizaki
Database: MapMan bin assignment (PLAZA 5.0)
Identifier: 18.3.1
Parent bin: Protein modification > lipidation
Child terms with annotated genes: Protein modification > lipidation > N-terminal myristoylation > N-myristoyltransferase (2)

Protein modification > lipidation > N-terminal myristoylation > N-myristoyltransferase (2):
- Zjn_sc00011.1.g01340.1.cf.mkhc
- Zjn_sc00029.1.g03810.1.cf.mkhc
